One subsystem of 2259134.3 (emmamglass/PATHGENN), a genome-scale metabolic model of Sutterella megalosphaeroides: 14 reactions and 16 genes.
The model file names no subsystems; reactions are grouped by the subsystem or pathway that their identifiers have in BiGG, VMH, KEGG or MetaCyc, so a group may be only a fragment of its pathway.
Gene identifiers with a prefix, such as sutt:SUTMEG_18070, appear to be sequence matches in KEGG and can belong to other species.

- ps_BS + H+ ⇌ Phosphatidylethanolamine + CO2 in the cytosol. Phsophatidyl-L-serine carboxy-lyase (EC 4.1.1.65), encoded by sutt:SUTMEG_18070 or lbi:LEPBI_I2554 or lbj:LBJ_1632.
- H2O + Phosphatidylethanolamine ⇌ H+ + Aminoethanol + 1,2-diacyl-sn-glycerol 3-phosphate in the cytosol. Phosphatidylethanolamine phosphatidohydrolase (EC 3.1.4.4), encoded by fsi:Flexsi_0525.
- CTP + 1,2-diacyl-sn-glycerol 3-phosphate ⇌ PPi + CDP-diacylglycerol in the cytosol. CTP:phosphatidate cytidyltransferase (EC 2.7.7.41), encoded by ppud:DW66_4891 or sutt:SUTMEG_08110 or sutt:SUTMEG_21000.
- CDP-diacylglycerol + Phosphatidylglycerol ⇌ Cardiolipin + CMP + H+ in the cytosol. Cdp-Diacylglycerol:Phosphatidylglycerol 3-Phosphatidyltransferase (EC 2.7.8.-), encoded by sutt:SUTMEG_15900.
- 2 Phosphatidylglycerol ⇌ Glycerol + Cardiolipin in the cytosol. cardiolipin synthase (EC 2.7.8.-), encoded by sutt:SUTMEG_02740 or xph:XppCFBP6546_13635.
- Lecithin + H2O ⇌ H+ + Choline + 1,2-diacyl-sn-glycerol 3-phosphate in the cytosol. Phosphatidylcholine phosphatidohydrolase (EC 3.1.4.4), encoded by fsi:Flexsi_0525.
- L-1-Lysophosphatidylethanolamine + H2O ⇌ Carboxylic acid + Glycerophosphoethanolamine + H+ in the cytosol. L-2-Lysophosphatidylethanolamine aldehydohydrolase (EC 3.1.1.5), encoded by aym:YM304_37040 or dal:Dalk_2094.
- L-2-Lysophosphatidylethanolamine + H2O ⇌ Carboxylic acid + H+ + Glycerophosphoethanolamine in the cytosol. 1-Acyl-sn-glycero-3-phosphoethanolamine aldehydohydrolase (EC 3.1.1.5), encoded by aym:YM304_37040 or dal:Dalk_2094.
- 2-Lysolecithin + H2O ⇌ Carboxylic acid + H+ + Glycerophosphocholine in the cytosol. 2-Lysophosphatidylcholine Acylhydrolase (EC 3.1.1.5), encoded by aym:YM304_37040 or dal:Dalk_2094.
- 3-Lysolecithin + H2O ⇌ Glycerophosphocholine + H+ + Fatty acid in the cytosol. 2-Acyl-sn-glycero-3-phosphocholine acylhydrolase (EC 3.1.1.5), encoded by aym:YM304_37040 or dal:Dalk_2094.
- H2O + Glycerophosphocholine → Choline + H+ + Glycerol-3-phosphate in the cytosol. Sn-Glycero-3-Phosphocholine Glycerophosphohydrolase (EC 3.1.4.2, 3.1.4.46), encoded by sutt:SUTMEG_18520.
- FAD + Glycerol-3-phosphate ⇌ FADH2 + Glycerone-phosphate in the cytosol. RXN-6841 (EC 1.1.5.3, 1.1.99.5), encoded by sutt:SUTMEG_03570.
- H2O + Glycerophosphoethanolamine → Aminoethanol + H+ + Glycerol-3-phosphate in the cytosol. Glycerophosphodiester phosphodiesterase (Glycerophosphoethanolamine) (EC 3.1.4.2, 3.1.4.46), encoded by sutt:SUTMEG_18520.
- Phosphatidylglycerophosphate + H2O ⇌ Phosphate + Phosphatidylglycerol in the cytosol. Phosphatidylglycerophosphate phosphohydrolase (EC 3.1.3.27), encoded by sphq:BWQ93_19675 or sutt:SUTMEG_03750.

Genes: sutt:SUTMEG_18070, lbi:LEPBI_I2554, lbj:LBJ_1632, aym:YM304_37040, dal:Dalk_2094, sutt:SUTMEG_03570, sutt:SUTMEG_15900, ppud:DW66_4891, sutt:SUTMEG_08110, sutt:SUTMEG_21000, sutt:SUTMEG_02740, xph:XppCFBP6546_13635, sphq:BWQ93_19675, sutt:SUTMEG_03750, sutt:SUTMEG_18520, fsi:Flexsi_0525

Subsystem: Glycerophospholipid metabolism